AGORA2 Mediterraneibacter massiliensis DSM 100837: genome-scale metabolic model of Mediterraneibacter massiliensis DSM 100837 (version 2.01)
AGORA2 reconstructs the metabolism of human-associated microbes: drafts from KBase/ModelSEED refined with the DEMETER pipeline (Heinken et al. 2023, PMID 36658342).

The model has 1002 reactions, 933 metabolites and 681 genes. Metabolites by compartment: cytoplasm 827, extracellular 106.
Reactions are grouped by the subsystem they have in other AGORA2 strains.

Subsystems (reactions, genes):
- Glycerophospholipid metabolism: 118, 17
- Exchange/demand reaction: 117, 103
- Transport, extracellular: 115, 103
- Cell wall biosynthesis: 55, 26
- Fatty acid synthesis: 41, 6
- Nucleotide interconversion: 39, 31
- Glycolysis/gluconeogenesis: 36, 35
- Vitamin B12 metabolism: 28, 20
- Pyruvate metabolism: 22, 30
- Folate metabolism: 22, 17
- Valine, leucine, and isoleucine metabolism: 19, 22
- Peptide metabolism: 18, 1
- Pyrimidine synthesis: 18, 11
- NAD metabolism: 18, 13
- Pentose phosphate pathway: 17, 32
- Ubiquinone and other terpenoid-quinone biosynthesis: 16, 0
- Methionine and cysteine metabolism: 15, 22
- Starch and sucrose metabolism: 15, 6
- Terpenoid backbone biosynthesis: 15, 12
- Arginine and proline metabolism: 14, 16
- Pentose and glucuronate interconversions: 14, 14
- Glycine, serine, alanine, and threonine metabolism: 13, 19
- Aminosugar metabolism: 12, 9
- Purine synthesis: 11, 11
- Histidine metabolism: 11, 12
- Respiration: 11, 4
- Fructose and mannose metabolism: 10, 10
- Phenylalanine metabolism: 10, 18
- Fatty acid oxidation: 9, 8
- Citric acid cycle: 9, 13
- Alanine and aspartate metabolism: 9, 16
- Vitamin B6 metabolism: 8, 6
- CoA synthesis: 8, 5
- Thiamine metabolism: 8, 6
- Purine catabolism: 8, 7
- Lysine metabolism: 7, 7
- Pyrimidine catabolism: 6, 6
- Galactose metabolism: 6, 4
- Glutamate metabolism: 6, 14
- Glyoxylate and dicarboxylate metabolism: 6, 10
- Urea cycle: 5, 4
- Propanoate metabolism: 4, 9
- Nucleotide salvage pathway: 4, 2
- Tyrosine metabolism: 4, 11
- Unassigned: 4, 4
- Beta-alanine metabolism: 3, 1
- Biotin metabolism: 3, 3
- Cholesterol metabolism: 3, 2
- Vitamin B2 metabolism: 3, 5
- Heme synthesis: 3, 2
- Tryptophan metabolism: 2, 4
- Glutathione metabolism: 2, 1
- Nucleotide sugar metabolism: 2, 2
- Plant polysaccharide degradation: 2, 1
- Lipopolysaccharide biosynthesis: 2, 3
- Ascorbate and aldarate metabolism: 1, 1
- Benzoate degradation: 1, 1
- tRNA Charging: 1, 1
- Tetrahydrobiopterin metabolism: 1, 1
- Miscellaneous: 1, 1
- Inositol phosphate metabolism: 1, 3
- Squalene and cholesterol synthesis: 1, 1
- Oxidative phosphorylation: 1, 1
- Histone phosphorylation: 1, 1
- Lipoate metabolism: 1, 1
- Selenoamino acid metabolism: 1, 1
- Steroid metabolism: 1, 1
- ROS detoxification: 1, 1
- Sulfur metabolism: 1, 2
- CoA catabolism: 1, 1
- Reactions with no subsystem: 1, 0